Organism: Humulus lupulus
Source: PlantRegMap
Method: promoter scan with the factor's binding motif, no further support

Genes with the motif in their promoter (1483):
HL.SW.v1.0.G000041, HL.SW.v1.0.G000062, HL.SW.v1.0.G000088, HL.SW.v1.0.G000120, HL.SW.v1.0.G000178, HL.SW.v1.0.G000184, HL.SW.v1.0.G000200, HL.SW.v1.0.G000205, HL.SW.v1.0.G000250, HL.SW.v1.0.G000284, HL.SW.v1.0.G000286, HL.SW.v1.0.G000290, HL.SW.v1.0.G000293, HL.SW.v1.0.G000295, HL.SW.v1.0.G000347, HL.SW.v1.0.G000431, HL.SW.v1.0.G000434, HL.SW.v1.0.G000446, HL.SW.v1.0.G000463, HL.SW.v1.0.G000485, HL.SW.v1.0.G000522, HL.SW.v1.0.G000598, HL.SW.v1.0.G000625, HL.SW.v1.0.G000643, HL.SW.v1.0.G000721,
HL.SW.v1.0.G000730, HL.SW.v1.0.G000750, HL.SW.v1.0.G000754, HL.SW.v1.0.G000841, HL.SW.v1.0.G000905, HL.SW.v1.0.G000907, HL.SW.v1.0.G000910, HL.SW.v1.0.G000944, HL.SW.v1.0.G000991, HL.SW.v1.0.G000999, HL.SW.v1.0.G001061, HL.SW.v1.0.G001102, HL.SW.v1.0.G001117, HL.SW.v1.0.G001155, HL.SW.v1.0.G001184, HL.SW.v1.0.G001195, HL.SW.v1.0.G001205, HL.SW.v1.0.G001253, HL.SW.v1.0.G001254, HL.SW.v1.0.G001320, HL.SW.v1.0.G001343, HL.SW.v1.0.G001380, HL.SW.v1.0.G001387, HL.SW.v1.0.G001444, HL.SW.v1.0.G001465,
HL.SW.v1.0.G001561, HL.SW.v1.0.G001562, HL.SW.v1.0.G001601, HL.SW.v1.0.G001610, HL.SW.v1.0.G001648, HL.SW.v1.0.G001661, HL.SW.v1.0.G001672, HL.SW.v1.0.G001709, HL.SW.v1.0.G001737, HL.SW.v1.0.G001741, HL.SW.v1.0.G001759, HL.SW.v1.0.G001801, HL.SW.v1.0.G001844, HL.SW.v1.0.G001905, HL.SW.v1.0.G001962, HL.SW.v1.0.G001976, HL.SW.v1.0.G001978, HL.SW.v1.0.G001986, HL.SW.v1.0.G002004, HL.SW.v1.0.G002033, HL.SW.v1.0.G002059, HL.SW.v1.0.G002060, HL.SW.v1.0.G002063, HL.SW.v1.0.G002095, HL.SW.v1.0.G002120,
HL.SW.v1.0.G002143, HL.SW.v1.0.G002145, HL.SW.v1.0.G002160, HL.SW.v1.0.G002194, HL.SW.v1.0.G002197, HL.SW.v1.0.G002216, HL.SW.v1.0.G002229, HL.SW.v1.0.G002289, HL.SW.v1.0.G002358, HL.SW.v1.0.G002393, HL.SW.v1.0.G002414, HL.SW.v1.0.G002439, HL.SW.v1.0.G002465, HL.SW.v1.0.G002471, HL.SW.v1.0.G002480, HL.SW.v1.0.G002514, HL.SW.v1.0.G002523, HL.SW.v1.0.G002525, HL.SW.v1.0.G002529, HL.SW.v1.0.G002539, HL.SW.v1.0.G002601, HL.SW.v1.0.G002616, HL.SW.v1.0.G002618, HL.SW.v1.0.G002636, HL.SW.v1.0.G002646,
HL.SW.v1.0.G002690, HL.SW.v1.0.G002698, HL.SW.v1.0.G002713, HL.SW.v1.0.G002743, HL.SW.v1.0.G002765, HL.SW.v1.0.G002809, HL.SW.v1.0.G002811, HL.SW.v1.0.G002822, HL.SW.v1.0.G002826, HL.SW.v1.0.G002827, HL.SW.v1.0.G002848, HL.SW.v1.0.G002855, HL.SW.v1.0.G002895, HL.SW.v1.0.G003004, HL.SW.v1.0.G003030, HL.SW.v1.0.G003055, HL.SW.v1.0.G003056, HL.SW.v1.0.G003118, HL.SW.v1.0.G003130, HL.SW.v1.0.G003135, HL.SW.v1.0.G003146, HL.SW.v1.0.G003257, HL.SW.v1.0.G003282, HL.SW.v1.0.G003363, HL.SW.v1.0.G003381,
HL.SW.v1.0.G003382, HL.SW.v1.0.G003452, HL.SW.v1.0.G003476, HL.SW.v1.0.G003479, HL.SW.v1.0.G003487, HL.SW.v1.0.G003504, HL.SW.v1.0.G003545, HL.SW.v1.0.G003577, HL.SW.v1.0.G003610, HL.SW.v1.0.G003641, HL.SW.v1.0.G003700, HL.SW.v1.0.G003721, HL.SW.v1.0.G003727, HL.SW.v1.0.G003728, HL.SW.v1.0.G003730, HL.SW.v1.0.G003744, HL.SW.v1.0.G003765, HL.SW.v1.0.G003952, HL.SW.v1.0.G003973, HL.SW.v1.0.G003981, HL.SW.v1.0.G003998, HL.SW.v1.0.G004081, HL.SW.v1.0.G004119, HL.SW.v1.0.G004185, HL.SW.v1.0.G004206,
HL.SW.v1.0.G004283, HL.SW.v1.0.G004305, HL.SW.v1.0.G004320, HL.SW.v1.0.G004348, HL.SW.v1.0.G004356, HL.SW.v1.0.G004427, HL.SW.v1.0.G004506, HL.SW.v1.0.G004512, HL.SW.v1.0.G004571, HL.SW.v1.0.G004618, HL.SW.v1.0.G004654, HL.SW.v1.0.G004689, HL.SW.v1.0.G004706, HL.SW.v1.0.G004740, HL.SW.v1.0.G004741, HL.SW.v1.0.G004750, HL.SW.v1.0.G004752, HL.SW.v1.0.G004761, HL.SW.v1.0.G004765, HL.SW.v1.0.G004767, HL.SW.v1.0.G004872, HL.SW.v1.0.G004955, HL.SW.v1.0.G004965, HL.SW.v1.0.G004969, HL.SW.v1.0.G005011,
HL.SW.v1.0.G005044, HL.SW.v1.0.G005060, HL.SW.v1.0.G005100, HL.SW.v1.0.G005108, HL.SW.v1.0.G005137, HL.SW.v1.0.G005153, HL.SW.v1.0.G005154, HL.SW.v1.0.G005191, HL.SW.v1.0.G005192, HL.SW.v1.0.G005235, HL.SW.v1.0.G005241, HL.SW.v1.0.G005268, HL.SW.v1.0.G005295, HL.SW.v1.0.G005403, HL.SW.v1.0.G005410, HL.SW.v1.0.G005443, HL.SW.v1.0.G005509, HL.SW.v1.0.G005524, HL.SW.v1.0.G005585, HL.SW.v1.0.G005634, HL.SW.v1.0.G005684, HL.SW.v1.0.G005717, HL.SW.v1.0.G005719, HL.SW.v1.0.G005800, HL.SW.v1.0.G005803,
HL.SW.v1.0.G005831, HL.SW.v1.0.G005832, HL.SW.v1.0.G005851, HL.SW.v1.0.G005936, HL.SW.v1.0.G005966, HL.SW.v1.0.G005968, HL.SW.v1.0.G005980, HL.SW.v1.0.G006031, HL.SW.v1.0.G006052, HL.SW.v1.0.G006083, HL.SW.v1.0.G006134, HL.SW.v1.0.G006266, HL.SW.v1.0.G006289, HL.SW.v1.0.G006364, HL.SW.v1.0.G006467, HL.SW.v1.0.G006481, HL.SW.v1.0.G006514, HL.SW.v1.0.G006558, HL.SW.v1.0.G006650, HL.SW.v1.0.G006656, HL.SW.v1.0.G006671, HL.SW.v1.0.G006742, HL.SW.v1.0.G006800, HL.SW.v1.0.G006807, HL.SW.v1.0.G006808,
HL.SW.v1.0.G006841, HL.SW.v1.0.G006845, HL.SW.v1.0.G006901, HL.SW.v1.0.G006904, HL.SW.v1.0.G006906, HL.SW.v1.0.G006936, HL.SW.v1.0.G007033, HL.SW.v1.0.G007066, HL.SW.v1.0.G007076, HL.SW.v1.0.G007088, HL.SW.v1.0.G007140, HL.SW.v1.0.G007159, HL.SW.v1.0.G007160, HL.SW.v1.0.G007178, HL.SW.v1.0.G007194, HL.SW.v1.0.G007219, HL.SW.v1.0.G007235, HL.SW.v1.0.G007253, HL.SW.v1.0.G007255, HL.SW.v1.0.G007259, HL.SW.v1.0.G007263, HL.SW.v1.0.G007272, HL.SW.v1.0.G007277, HL.SW.v1.0.G007325, HL.SW.v1.0.G007342,
HL.SW.v1.0.G007357, HL.SW.v1.0.G007383, HL.SW.v1.0.G007387, HL.SW.v1.0.G007388, HL.SW.v1.0.G007466, HL.SW.v1.0.G007469, HL.SW.v1.0.G007474, HL.SW.v1.0.G007553, HL.SW.v1.0.G007571, HL.SW.v1.0.G007582, HL.SW.v1.0.G007696, HL.SW.v1.0.G007701, HL.SW.v1.0.G007716, HL.SW.v1.0.G007740, HL.SW.v1.0.G007762, HL.SW.v1.0.G007768, HL.SW.v1.0.G007780, HL.SW.v1.0.G007927, HL.SW.v1.0.G007956, HL.SW.v1.0.G007995, HL.SW.v1.0.G008006, HL.SW.v1.0.G008022, HL.SW.v1.0.G008047, HL.SW.v1.0.G008048, HL.SW.v1.0.G008072,
HL.SW.v1.0.G008073, HL.SW.v1.0.G008132, HL.SW.v1.0.G008146, HL.SW.v1.0.G008151, HL.SW.v1.0.G008168, HL.SW.v1.0.G008178, HL.SW.v1.0.G008225, HL.SW.v1.0.G008235, HL.SW.v1.0.G008247, HL.SW.v1.0.G008257, HL.SW.v1.0.G008259, HL.SW.v1.0.G008316, HL.SW.v1.0.G008330, HL.SW.v1.0.G008376, HL.SW.v1.0.G008392, HL.SW.v1.0.G008401, HL.SW.v1.0.G008478, HL.SW.v1.0.G008497, HL.SW.v1.0.G008523, HL.SW.v1.0.G008540, HL.SW.v1.0.G008573, HL.SW.v1.0.G008599, HL.SW.v1.0.G008740, HL.SW.v1.0.G008823, HL.SW.v1.0.G008846,
HL.SW.v1.0.G008849, HL.SW.v1.0.G008942, HL.SW.v1.0.G008948, HL.SW.v1.0.G008956, HL.SW.v1.0.G009036, HL.SW.v1.0.G009083, HL.SW.v1.0.G009098, HL.SW.v1.0.G009125, HL.SW.v1.0.G009174, HL.SW.v1.0.G009306, HL.SW.v1.0.G009329, HL.SW.v1.0.G009360, HL.SW.v1.0.G009379, HL.SW.v1.0.G009381, HL.SW.v1.0.G009383, HL.SW.v1.0.G009412, HL.SW.v1.0.G009547, HL.SW.v1.0.G009551, HL.SW.v1.0.G009557, HL.SW.v1.0.G009559, HL.SW.v1.0.G009611, HL.SW.v1.0.G009643, HL.SW.v1.0.G009660, HL.SW.v1.0.G009789, HL.SW.v1.0.G009799,
HL.SW.v1.0.G009810, HL.SW.v1.0.G009812, HL.SW.v1.0.G009902, HL.SW.v1.0.G009999, HL.SW.v1.0.G010036, HL.SW.v1.0.G010045, HL.SW.v1.0.G010199, HL.SW.v1.0.G010237, HL.SW.v1.0.G010241, HL.SW.v1.0.G010311, HL.SW.v1.0.G010387, HL.SW.v1.0.G010402, HL.SW.v1.0.G010414, HL.SW.v1.0.G010443, HL.SW.v1.0.G010448, HL.SW.v1.0.G010460, HL.SW.v1.0.G010526, HL.SW.v1.0.G010603, HL.SW.v1.0.G010616, HL.SW.v1.0.G010621, HL.SW.v1.0.G010701, HL.SW.v1.0.G010729, HL.SW.v1.0.G010846, HL.SW.v1.0.G010871, HL.SW.v1.0.G010872,
HL.SW.v1.0.G010955, HL.SW.v1.0.G010978, HL.SW.v1.0.G010981, HL.SW.v1.0.G010986, HL.SW.v1.0.G011064, HL.SW.v1.0.G011142, HL.SW.v1.0.G011214, HL.SW.v1.0.G011270, HL.SW.v1.0.G011283, HL.SW.v1.0.G011378, HL.SW.v1.0.G011379, HL.SW.v1.0.G011418, HL.SW.v1.0.G011436, HL.SW.v1.0.G011464, HL.SW.v1.0.G011496, HL.SW.v1.0.G011518, HL.SW.v1.0.G011538, HL.SW.v1.0.G011548, HL.SW.v1.0.G011625, HL.SW.v1.0.G011659, HL.SW.v1.0.G011662, HL.SW.v1.0.G011684, HL.SW.v1.0.G011748, HL.SW.v1.0.G011762, HL.SW.v1.0.G011827,
HL.SW.v1.0.G011830, HL.SW.v1.0.G011838, HL.SW.v1.0.G011855, HL.SW.v1.0.G011932, HL.SW.v1.0.G011958, HL.SW.v1.0.G012030, HL.SW.v1.0.G012031, HL.SW.v1.0.G012034, HL.SW.v1.0.G012084, HL.SW.v1.0.G012111, HL.SW.v1.0.G012112, HL.SW.v1.0.G012122, HL.SW.v1.0.G012148, HL.SW.v1.0.G012156, HL.SW.v1.0.G012218, HL.SW.v1.0.G012222, HL.SW.v1.0.G012363, HL.SW.v1.0.G012435, HL.SW.v1.0.G012436, HL.SW.v1.0.G012466, HL.SW.v1.0.G012504, HL.SW.v1.0.G012530, HL.SW.v1.0.G012531, HL.SW.v1.0.G012535, HL.SW.v1.0.G012597,
HL.SW.v1.0.G012626, HL.SW.v1.0.G012636, HL.SW.v1.0.G012668, HL.SW.v1.0.G012676, HL.SW.v1.0.G012723, HL.SW.v1.0.G012732, HL.SW.v1.0.G012765, HL.SW.v1.0.G012785, HL.SW.v1.0.G012818, HL.SW.v1.0.G012830, HL.SW.v1.0.G012872, HL.SW.v1.0.G012949, HL.SW.v1.0.G012992, HL.SW.v1.0.G013079, HL.SW.v1.0.G013094, HL.SW.v1.0.G013104, HL.SW.v1.0.G013108, HL.SW.v1.0.G013118, HL.SW.v1.0.G013159, HL.SW.v1.0.G013226, HL.SW.v1.0.G013263, HL.SW.v1.0.G013273, HL.SW.v1.0.G013283, HL.SW.v1.0.G013321, HL.SW.v1.0.G013421,
HL.SW.v1.0.G013437, HL.SW.v1.0.G013466, HL.SW.v1.0.G013469, HL.SW.v1.0.G013480, HL.SW.v1.0.G013510, HL.SW.v1.0.G013513, HL.SW.v1.0.G013536, HL.SW.v1.0.G013602, HL.SW.v1.0.G013631, HL.SW.v1.0.G013723, HL.SW.v1.0.G013730, HL.SW.v1.0.G013768, HL.SW.v1.0.G013774, HL.SW.v1.0.G013785, HL.SW.v1.0.G013792, HL.SW.v1.0.G013815, HL.SW.v1.0.G013859, HL.SW.v1.0.G013897, HL.SW.v1.0.G013949, HL.SW.v1.0.G013963, HL.SW.v1.0.G013976, HL.SW.v1.0.G014012, HL.SW.v1.0.G014027, HL.SW.v1.0.G014054, HL.SW.v1.0.G014198,
HL.SW.v1.0.G014200, HL.SW.v1.0.G014212, HL.SW.v1.0.G014213, HL.SW.v1.0.G014235, HL.SW.v1.0.G014237, HL.SW.v1.0.G014303, HL.SW.v1.0.G014331, HL.SW.v1.0.G014343, HL.SW.v1.0.G014355, HL.SW.v1.0.G014400, HL.SW.v1.0.G014411, HL.SW.v1.0.G014427, HL.SW.v1.0.G014465, HL.SW.v1.0.G014473, HL.SW.v1.0.G014484, HL.SW.v1.0.G014495, HL.SW.v1.0.G014505, HL.SW.v1.0.G014552, HL.SW.v1.0.G014584, HL.SW.v1.0.G014601, HL.SW.v1.0.G014633, HL.SW.v1.0.G014646, HL.SW.v1.0.G014649, HL.SW.v1.0.G014687, HL.SW.v1.0.G014733,
HL.SW.v1.0.G014754, HL.SW.v1.0.G014788, HL.SW.v1.0.G014825, HL.SW.v1.0.G014843, HL.SW.v1.0.G014864, HL.SW.v1.0.G014865, HL.SW.v1.0.G014875, HL.SW.v1.0.G014878, HL.SW.v1.0.G014954, HL.SW.v1.0.G015046, HL.SW.v1.0.G015134, HL.SW.v1.0.G015209, HL.SW.v1.0.G015315, HL.SW.v1.0.G015371, HL.SW.v1.0.G015395, HL.SW.v1.0.G015404, HL.SW.v1.0.G015434, HL.SW.v1.0.G015472, HL.SW.v1.0.G015506, HL.SW.v1.0.G015579, HL.SW.v1.0.G015625, HL.SW.v1.0.G015632, HL.SW.v1.0.G015675, HL.SW.v1.0.G015730, HL.SW.v1.0.G015758,
HL.SW.v1.0.G015779, HL.SW.v1.0.G015847, HL.SW.v1.0.G015868, HL.SW.v1.0.G015907, HL.SW.v1.0.G015913, HL.SW.v1.0.G015966, HL.SW.v1.0.G016005, HL.SW.v1.0.G016065, HL.SW.v1.0.G016071, HL.SW.v1.0.G016174, HL.SW.v1.0.G016192, HL.SW.v1.0.G016196, HL.SW.v1.0.G016206, HL.SW.v1.0.G016216, HL.SW.v1.0.G016259, HL.SW.v1.0.G016315, HL.SW.v1.0.G016333, HL.SW.v1.0.G016376, HL.SW.v1.0.G016383, HL.SW.v1.0.G016410, HL.SW.v1.0.G016416, HL.SW.v1.0.G016419, HL.SW.v1.0.G016519, HL.SW.v1.0.G016545, HL.SW.v1.0.G016593,
HL.SW.v1.0.G016647, HL.SW.v1.0.G016687, HL.SW.v1.0.G016800, HL.SW.v1.0.G016803, HL.SW.v1.0.G016825, HL.SW.v1.0.G016832, HL.SW.v1.0.G016909, HL.SW.v1.0.G016937, HL.SW.v1.0.G016962, HL.SW.v1.0.G017039, HL.SW.v1.0.G017076, HL.SW.v1.0.G017091, HL.SW.v1.0.G017161, HL.SW.v1.0.G017259, HL.SW.v1.0.G017282, HL.SW.v1.0.G017284, HL.SW.v1.0.G017318, HL.SW.v1.0.G017350, HL.SW.v1.0.G017355, HL.SW.v1.0.G017361, HL.SW.v1.0.G017425, HL.SW.v1.0.G017471, HL.SW.v1.0.G017484, HL.SW.v1.0.G017544, HL.SW.v1.0.G017545,
HL.SW.v1.0.G017549, HL.SW.v1.0.G017580, HL.SW.v1.0.G017660, HL.SW.v1.0.G017693, HL.SW.v1.0.G017703, HL.SW.v1.0.G017705, HL.SW.v1.0.G017726, HL.SW.v1.0.G017811, HL.SW.v1.0.G017816, HL.SW.v1.0.G017845, HL.SW.v1.0.G017932, HL.SW.v1.0.G017972, HL.SW.v1.0.G017973, HL.SW.v1.0.G017976, HL.SW.v1.0.G018022, HL.SW.v1.0.G018094, HL.SW.v1.0.G018096, HL.SW.v1.0.G018099, HL.SW.v1.0.G018117, HL.SW.v1.0.G018138, HL.SW.v1.0.G018187, HL.SW.v1.0.G018216, HL.SW.v1.0.G018274, HL.SW.v1.0.G018275, HL.SW.v1.0.G018282,
HL.SW.v1.0.G018292, HL.SW.v1.0.G018313, HL.SW.v1.0.G018321, HL.SW.v1.0.G018344, HL.SW.v1.0.G018389, HL.SW.v1.0.G018436, HL.SW.v1.0.G018466, HL.SW.v1.0.G018543, HL.SW.v1.0.G018562, HL.SW.v1.0.G018618, HL.SW.v1.0.G018624, HL.SW.v1.0.G018639, HL.SW.v1.0.G018703, HL.SW.v1.0.G018764, HL.SW.v1.0.G018776, HL.SW.v1.0.G018804, HL.SW.v1.0.G018825, HL.SW.v1.0.G018838, HL.SW.v1.0.G018851, HL.SW.v1.0.G018908, HL.SW.v1.0.G018927, HL.SW.v1.0.G018947, HL.SW.v1.0.G018957, HL.SW.v1.0.G019002, HL.SW.v1.0.G019003,
HL.SW.v1.0.G019007, HL.SW.v1.0.G019025, HL.SW.v1.0.G019031, HL.SW.v1.0.G019080, HL.SW.v1.0.G019105, HL.SW.v1.0.G019135, HL.SW.v1.0.G019149, HL.SW.v1.0.G019155, HL.SW.v1.0.G019177, HL.SW.v1.0.G019180, HL.SW.v1.0.G019191, HL.SW.v1.0.G019239, HL.SW.v1.0.G019282, HL.SW.v1.0.G019290, HL.SW.v1.0.G019298, HL.SW.v1.0.G019405, HL.SW.v1.0.G019414, HL.SW.v1.0.G019449, HL.SW.v1.0.G019458, HL.SW.v1.0.G019469, HL.SW.v1.0.G019512, HL.SW.v1.0.G019529, HL.SW.v1.0.G019543, HL.SW.v1.0.G019570, HL.SW.v1.0.G019584,
HL.SW.v1.0.G019599, HL.SW.v1.0.G019618, HL.SW.v1.0.G019642, HL.SW.v1.0.G019647, HL.SW.v1.0.G019663, HL.SW.v1.0.G019688, HL.SW.v1.0.G019689, HL.SW.v1.0.G019694, HL.SW.v1.0.G019701, HL.SW.v1.0.G019702, HL.SW.v1.0.G019743, HL.SW.v1.0.G019772, HL.SW.v1.0.G019873, HL.SW.v1.0.G019932, HL.SW.v1.0.G019938, HL.SW.v1.0.G019958, HL.SW.v1.0.G019966, HL.SW.v1.0.G019972, HL.SW.v1.0.G020000, HL.SW.v1.0.G020018, HL.SW.v1.0.G020022, HL.SW.v1.0.G020024, HL.SW.v1.0.G020091, HL.SW.v1.0.G020111, HL.SW.v1.0.G020119,
HL.SW.v1.0.G020145, HL.SW.v1.0.G020154, HL.SW.v1.0.G020212, HL.SW.v1.0.G020215, HL.SW.v1.0.G020231, HL.SW.v1.0.G020241, HL.SW.v1.0.G020312, HL.SW.v1.0.G020334, HL.SW.v1.0.G020386, HL.SW.v1.0.G020445, HL.SW.v1.0.G020465, HL.SW.v1.0.G020470, HL.SW.v1.0.G020525, HL.SW.v1.0.G020531, HL.SW.v1.0.G020557, HL.SW.v1.0.G020700, HL.SW.v1.0.G020720, HL.SW.v1.0.G020777, HL.SW.v1.0.G020814, HL.SW.v1.0.G020844, HL.SW.v1.0.G020947, HL.SW.v1.0.G020963, HL.SW.v1.0.G020990, HL.SW.v1.0.G021054, HL.SW.v1.0.G021062,
HL.SW.v1.0.G021087, HL.SW.v1.0.G021088, HL.SW.v1.0.G021089, HL.SW.v1.0.G021131, HL.SW.v1.0.G021168, HL.SW.v1.0.G021227, HL.SW.v1.0.G021264, HL.SW.v1.0.G021299, HL.SW.v1.0.G021312, HL.SW.v1.0.G021323, HL.SW.v1.0.G021329, HL.SW.v1.0.G021428, HL.SW.v1.0.G021442, HL.SW.v1.0.G021514, HL.SW.v1.0.G021525, HL.SW.v1.0.G021554, HL.SW.v1.0.G021558, HL.SW.v1.0.G021569, HL.SW.v1.0.G021583, HL.SW.v1.0.G021594, HL.SW.v1.0.G021598, HL.SW.v1.0.G021608, HL.SW.v1.0.G021694, HL.SW.v1.0.G021708, HL.SW.v1.0.G021716,
HL.SW.v1.0.G021728, HL.SW.v1.0.G021758, HL.SW.v1.0.G021773, HL.SW.v1.0.G021855, HL.SW.v1.0.G021858, HL.SW.v1.0.G021964, HL.SW.v1.0.G021992, HL.SW.v1.0.G022012, HL.SW.v1.0.G022060, HL.SW.v1.0.G022081, HL.SW.v1.0.G022089, HL.SW.v1.0.G022090, HL.SW.v1.0.G022153, HL.SW.v1.0.G022164, HL.SW.v1.0.G022183, HL.SW.v1.0.G022344, HL.SW.v1.0.G022436, HL.SW.v1.0.G022499, HL.SW.v1.0.G022545, HL.SW.v1.0.G022611, HL.SW.v1.0.G022624, HL.SW.v1.0.G022707, HL.SW.v1.0.G022716, HL.SW.v1.0.G022760, HL.SW.v1.0.G022783,
HL.SW.v1.0.G022805, HL.SW.v1.0.G022822, HL.SW.v1.0.G022832, HL.SW.v1.0.G022906, HL.SW.v1.0.G022912, HL.SW.v1.0.G022939, HL.SW.v1.0.G022959, HL.SW.v1.0.G022961, HL.SW.v1.0.G022970, HL.SW.v1.0.G022991, HL.SW.v1.0.G022996, HL.SW.v1.0.G023091, HL.SW.v1.0.G023098, HL.SW.v1.0.G023099, HL.SW.v1.0.G023105, HL.SW.v1.0.G023119, HL.SW.v1.0.G023158, HL.SW.v1.0.G023197, HL.SW.v1.0.G023296, HL.SW.v1.0.G023307, HL.SW.v1.0.G023315, HL.SW.v1.0.G023349, HL.SW.v1.0.G023393, HL.SW.v1.0.G023431, HL.SW.v1.0.G023455,
HL.SW.v1.0.G023474, HL.SW.v1.0.G023513, HL.SW.v1.0.G023564, HL.SW.v1.0.G023624, HL.SW.v1.0.G023625, HL.SW.v1.0.G023633, HL.SW.v1.0.G023733, HL.SW.v1.0.G023735, HL.SW.v1.0.G023902, HL.SW.v1.0.G023930, HL.SW.v1.0.G023933, HL.SW.v1.0.G023947, HL.SW.v1.0.G023959, HL.SW.v1.0.G023980, HL.SW.v1.0.G024083, HL.SW.v1.0.G024104, HL.SW.v1.0.G024132, HL.SW.v1.0.G024228, HL.SW.v1.0.G024232, HL.SW.v1.0.G024233, HL.SW.v1.0.G024282, HL.SW.v1.0.G024330, HL.SW.v1.0.G024353, HL.SW.v1.0.G024398, HL.SW.v1.0.G024441,
HL.SW.v1.0.G024444, HL.SW.v1.0.G024512, HL.SW.v1.0.G024583, HL.SW.v1.0.G024590, HL.SW.v1.0.G024637, HL.SW.v1.0.G024647, HL.SW.v1.0.G024671, HL.SW.v1.0.G024735, HL.SW.v1.0.G024747, HL.SW.v1.0.G024751, HL.SW.v1.0.G024754, HL.SW.v1.0.G024882, HL.SW.v1.0.G024950, HL.SW.v1.0.G024969, HL.SW.v1.0.G024985, HL.SW.v1.0.G025092, HL.SW.v1.0.G025096, HL.SW.v1.0.G025104, HL.SW.v1.0.G025111, HL.SW.v1.0.G025155, HL.SW.v1.0.G025161, HL.SW.v1.0.G025176, HL.SW.v1.0.G025214, HL.SW.v1.0.G025239, HL.SW.v1.0.G025250,
HL.SW.v1.0.G025357, HL.SW.v1.0.G025394, HL.SW.v1.0.G025398, HL.SW.v1.0.G025400, HL.SW.v1.0.G025531, HL.SW.v1.0.G025533, HL.SW.v1.0.G025535, HL.SW.v1.0.G025544, HL.SW.v1.0.G025549, HL.SW.v1.0.G025564, HL.SW.v1.0.G025580, HL.SW.v1.0.G025680, HL.SW.v1.0.G025684, HL.SW.v1.0.G025697, HL.SW.v1.0.G025726, HL.SW.v1.0.G025752, HL.SW.v1.0.G025785, HL.SW.v1.0.G025797, HL.SW.v1.0.G025798, HL.SW.v1.0.G025799, HL.SW.v1.0.G025800, HL.SW.v1.0.G025818, HL.SW.v1.0.G025840, HL.SW.v1.0.G026100, HL.SW.v1.0.G026158,
HL.SW.v1.0.G026176, HL.SW.v1.0.G026183, HL.SW.v1.0.G026184, HL.SW.v1.0.G026256, HL.SW.v1.0.G026264, HL.SW.v1.0.G026291, HL.SW.v1.0.G026315, HL.SW.v1.0.G026385, HL.SW.v1.0.G026399, HL.SW.v1.0.G026411, HL.SW.v1.0.G026449, HL.SW.v1.0.G026501, HL.SW.v1.0.G026502, HL.SW.v1.0.G026518, HL.SW.v1.0.G026533, HL.SW.v1.0.G026545, HL.SW.v1.0.G026562, HL.SW.v1.0.G026601, HL.SW.v1.0.G026615, HL.SW.v1.0.G026623, HL.SW.v1.0.G026660, HL.SW.v1.0.G026689, HL.SW.v1.0.G026714, HL.SW.v1.0.G026789, HL.SW.v1.0.G026814,
HL.SW.v1.0.G026835, HL.SW.v1.0.G026916, HL.SW.v1.0.G026969, HL.SW.v1.0.G026995, HL.SW.v1.0.G027018, HL.SW.v1.0.G027028, HL.SW.v1.0.G027037, HL.SW.v1.0.G027052, HL.SW.v1.0.G027054, HL.SW.v1.0.G027087, HL.SW.v1.0.G027094, HL.SW.v1.0.G027118, HL.SW.v1.0.G027121, HL.SW.v1.0.G027124, HL.SW.v1.0.G027148, HL.SW.v1.0.G027216, HL.SW.v1.0.G027267, HL.SW.v1.0.G027289, HL.SW.v1.0.G027324, HL.SW.v1.0.G027363, HL.SW.v1.0.G027408, HL.SW.v1.0.G027459, HL.SW.v1.0.G027466, HL.SW.v1.0.G027471, HL.SW.v1.0.G027482,
HL.SW.v1.0.G027495, HL.SW.v1.0.G027602, HL.SW.v1.0.G027619, HL.SW.v1.0.G027631, HL.SW.v1.0.G027669, HL.SW.v1.0.G027703, HL.SW.v1.0.G027712, HL.SW.v1.0.G027728, HL.SW.v1.0.G027753, HL.SW.v1.0.G027833, HL.SW.v1.0.G027894, HL.SW.v1.0.G027913, HL.SW.v1.0.G027945, HL.SW.v1.0.G027980, HL.SW.v1.0.G028003, HL.SW.v1.0.G028029, HL.SW.v1.0.G028045, HL.SW.v1.0.G028047, HL.SW.v1.0.G028079, HL.SW.v1.0.G028093, HL.SW.v1.0.G028131, HL.SW.v1.0.G028283, HL.SW.v1.0.G028386, HL.SW.v1.0.G028397, HL.SW.v1.0.G028421,
HL.SW.v1.0.G028473, HL.SW.v1.0.G028476, HL.SW.v1.0.G028508, HL.SW.v1.0.G028517, HL.SW.v1.0.G028561, HL.SW.v1.0.G028587, HL.SW.v1.0.G028595, HL.SW.v1.0.G028632, HL.SW.v1.0.G028662, HL.SW.v1.0.G028708, HL.SW.v1.0.G028730, HL.SW.v1.0.G028782, HL.SW.v1.0.G028854, HL.SW.v1.0.G028893, HL.SW.v1.0.G028927, HL.SW.v1.0.G028972, HL.SW.v1.0.G028977, HL.SW.v1.0.G029000, HL.SW.v1.0.G029032, HL.SW.v1.0.G029116, HL.SW.v1.0.G029121, HL.SW.v1.0.G029209, HL.SW.v1.0.G029221, HL.SW.v1.0.G029238, HL.SW.v1.0.G029293,
HL.SW.v1.0.G029327, HL.SW.v1.0.G029331, HL.SW.v1.0.G029382, HL.SW.v1.0.G029412, HL.SW.v1.0.G029423, HL.SW.v1.0.G029454, HL.SW.v1.0.G029469, HL.SW.v1.0.G029474, HL.SW.v1.0.G029525, HL.SW.v1.0.G029546, HL.SW.v1.0.G029575, HL.SW.v1.0.G029595, HL.SW.v1.0.G029608, HL.SW.v1.0.G029614, HL.SW.v1.0.G029620, HL.SW.v1.0.G029665, HL.SW.v1.0.G029690, HL.SW.v1.0.G029711, HL.SW.v1.0.G029809, HL.SW.v1.0.G029816, HL.SW.v1.0.G029858, HL.SW.v1.0.G029902, HL.SW.v1.0.G029923, HL.SW.v1.0.G029925, HL.SW.v1.0.G029933,
HL.SW.v1.0.G029949, HL.SW.v1.0.G030149, HL.SW.v1.0.G030169, HL.SW.v1.0.G030217, HL.SW.v1.0.G030284, HL.SW.v1.0.G030287, HL.SW.v1.0.G030328, HL.SW.v1.0.G030340, HL.SW.v1.0.G030359, HL.SW.v1.0.G030433, HL.SW.v1.0.G030448, HL.SW.v1.0.G030449, HL.SW.v1.0.G030489, HL.SW.v1.0.G030554, HL.SW.v1.0.G030561, HL.SW.v1.0.G030577, HL.SW.v1.0.G030582, HL.SW.v1.0.G030596, HL.SW.v1.0.G030609, HL.SW.v1.0.G030627, HL.SW.v1.0.G030769, HL.SW.v1.0.G030786, HL.SW.v1.0.G030789, HL.SW.v1.0.G030815, HL.SW.v1.0.G030883,
HL.SW.v1.0.G030913, HL.SW.v1.0.G030928, HL.SW.v1.0.G031012, HL.SW.v1.0.G031014, HL.SW.v1.0.G031016, HL.SW.v1.0.G031036, HL.SW.v1.0.G031123, HL.SW.v1.0.G031135, HL.SW.v1.0.G031166, HL.SW.v1.0.G031219, HL.SW.v1.0.G031257, HL.SW.v1.0.G031260, HL.SW.v1.0.G031270, HL.SW.v1.0.G031293, HL.SW.v1.0.G031355, HL.SW.v1.0.G031364, HL.SW.v1.0.G031375, HL.SW.v1.0.G031453, HL.SW.v1.0.G031484, HL.SW.v1.0.G031485, HL.SW.v1.0.G031513, HL.SW.v1.0.G031528, HL.SW.v1.0.G031681, HL.SW.v1.0.G031690, HL.SW.v1.0.G031875,
HL.SW.v1.0.G031885, HL.SW.v1.0.G031886, HL.SW.v1.0.G031927, HL.SW.v1.0.G031939, HL.SW.v1.0.G031973, HL.SW.v1.0.G031978, HL.SW.v1.0.G032031, HL.SW.v1.0.G032063, HL.SW.v1.0.G032126, HL.SW.v1.0.G032144, HL.SW.v1.0.G032149, HL.SW.v1.0.G032161, HL.SW.v1.0.G032226, HL.SW.v1.0.G032232, HL.SW.v1.0.G032263, HL.SW.v1.0.G032285, HL.SW.v1.0.G032327, HL.SW.v1.0.G032331, HL.SW.v1.0.G032340, HL.SW.v1.0.G032341, HL.SW.v1.0.G032399, HL.SW.v1.0.G032426, HL.SW.v1.0.G032438, HL.SW.v1.0.G032450, HL.SW.v1.0.G032461,
HL.SW.v1.0.G032466, HL.SW.v1.0.G032489, HL.SW.v1.0.G032619, HL.SW.v1.0.G032639, HL.SW.v1.0.G032645, HL.SW.v1.0.G032646, HL.SW.v1.0.G032685, HL.SW.v1.0.G032773, HL.SW.v1.0.G032813, HL.SW.v1.0.G032817, HL.SW.v1.0.G032874, HL.SW.v1.0.G032909, HL.SW.v1.0.G032914, HL.SW.v1.0.G032927, HL.SW.v1.0.G032952, HL.SW.v1.0.G032970, HL.SW.v1.0.G032971, HL.SW.v1.0.G033012, HL.SW.v1.0.G033072, HL.SW.v1.0.G033093, HL.SW.v1.0.G033180, HL.SW.v1.0.G033209, HL.SW.v1.0.G033230, HL.SW.v1.0.G033250, HL.SW.v1.0.G033354,
HL.SW.v1.0.G033398, HL.SW.v1.0.G033426, HL.SW.v1.0.G033436, HL.SW.v1.0.G033438, HL.SW.v1.0.G033447, HL.SW.v1.0.G033488, HL.SW.v1.0.G033506, HL.SW.v1.0.G033509, HL.SW.v1.0.G033584, HL.SW.v1.0.G033609, HL.SW.v1.0.G033614, HL.SW.v1.0.G033645, HL.SW.v1.0.G033646, HL.SW.v1.0.G033674, HL.SW.v1.0.G033784, HL.SW.v1.0.G033821, HL.SW.v1.0.G033836, HL.SW.v1.0.G033839, HL.SW.v1.0.G033861, HL.SW.v1.0.G033891, HL.SW.v1.0.G033896, HL.SW.v1.0.G033899, HL.SW.v1.0.G033945, HL.SW.v1.0.G033948, HL.SW.v1.0.G034031,
HL.SW.v1.0.G034069, HL.SW.v1.0.G034183, HL.SW.v1.0.G034230, HL.SW.v1.0.G034242, HL.SW.v1.0.G034281, HL.SW.v1.0.G034298, HL.SW.v1.0.G034302, HL.SW.v1.0.G034333, HL.SW.v1.0.G034353, HL.SW.v1.0.G034357, HL.SW.v1.0.G034359, HL.SW.v1.0.G034360, HL.SW.v1.0.G034380, HL.SW.v1.0.G034415, HL.SW.v1.0.G034458, HL.SW.v1.0.G034466, HL.SW.v1.0.G034500, HL.SW.v1.0.G034505, HL.SW.v1.0.G034547, HL.SW.v1.0.G034552, HL.SW.v1.0.G034566, HL.SW.v1.0.G034600, HL.SW.v1.0.G034608, HL.SW.v1.0.G034637, HL.SW.v1.0.G034644,
HL.SW.v1.0.G034651, HL.SW.v1.0.G034719, HL.SW.v1.0.G034757, HL.SW.v1.0.G034783, HL.SW.v1.0.G034791, HL.SW.v1.0.G034803, HL.SW.v1.0.G034834, HL.SW.v1.0.G034928, HL.SW.v1.0.G034951, HL.SW.v1.0.G034953, HL.SW.v1.0.G035014, HL.SW.v1.0.G035015, HL.SW.v1.0.G035058, HL.SW.v1.0.G035066, HL.SW.v1.0.G035070, HL.SW.v1.0.G035135, HL.SW.v1.0.G035155, HL.SW.v1.0.G035166, HL.SW.v1.0.G035195, HL.SW.v1.0.G035275, HL.SW.v1.0.G035290, HL.SW.v1.0.G035380, HL.SW.v1.0.G035387, HL.SW.v1.0.G035397, HL.SW.v1.0.G035455,
HL.SW.v1.0.G035539, HL.SW.v1.0.G035548, HL.SW.v1.0.G035557, HL.SW.v1.0.G035574, HL.SW.v1.0.G035602, HL.SW.v1.0.G035642, HL.SW.v1.0.G035651, HL.SW.v1.0.G035665, HL.SW.v1.0.G035666, HL.SW.v1.0.G035677, HL.SW.v1.0.G035693, HL.SW.v1.0.G035721, HL.SW.v1.0.G035782, HL.SW.v1.0.G035784, HL.SW.v1.0.G035800, HL.SW.v1.0.G035829, HL.SW.v1.0.G035832, HL.SW.v1.0.G035833, HL.SW.v1.0.G035871, HL.SW.v1.0.G035916, HL.SW.v1.0.G035978, HL.SW.v1.0.G035985, HL.SW.v1.0.G036016, HL.SW.v1.0.G036027, HL.SW.v1.0.G036127,
HL.SW.v1.0.G036147, HL.SW.v1.0.G036206, HL.SW.v1.0.G036250, HL.SW.v1.0.G036263, HL.SW.v1.0.G036264, HL.SW.v1.0.G036304, HL.SW.v1.0.G036361, HL.SW.v1.0.G036395, HL.SW.v1.0.G036454, HL.SW.v1.0.G036472, HL.SW.v1.0.G036478, HL.SW.v1.0.G036494, HL.SW.v1.0.G036496, HL.SW.v1.0.G036516, HL.SW.v1.0.G036575, HL.SW.v1.0.G036692, HL.SW.v1.0.G036697, HL.SW.v1.0.G036728, HL.SW.v1.0.G036729, HL.SW.v1.0.G036810, HL.SW.v1.0.G036843, HL.SW.v1.0.G036869, HL.SW.v1.0.G036903, HL.SW.v1.0.G036906, HL.SW.v1.0.G036928,
HL.SW.v1.0.G036965, HL.SW.v1.0.G036970, HL.SW.v1.0.G036974, HL.SW.v1.0.G037051, HL.SW.v1.0.G037072, HL.SW.v1.0.G037092, HL.SW.v1.0.G037245, HL.SW.v1.0.G037264, HL.SW.v1.0.G037277, HL.SW.v1.0.G037286, HL.SW.v1.0.G037330, HL.SW.v1.0.G037381, HL.SW.v1.0.G037385, HL.SW.v1.0.G037386, HL.SW.v1.0.G037402, HL.SW.v1.0.G037463, HL.SW.v1.0.G037585, HL.SW.v1.0.G037594, HL.SW.v1.0.G037608, HL.SW.v1.0.G037622, HL.SW.v1.0.G037653, HL.SW.v1.0.G037682, HL.SW.v1.0.G037690, HL.SW.v1.0.G037707, HL.SW.v1.0.G037721,
HL.SW.v1.0.G037749, HL.SW.v1.0.G037860, HL.SW.v1.0.G037870, HL.SW.v1.0.G037915, HL.SW.v1.0.G037934, HL.SW.v1.0.G037973, HL.SW.v1.0.G038006, HL.SW.v1.0.G038034, HL.SW.v1.0.G038091, HL.SW.v1.0.G038093, HL.SW.v1.0.G038118, HL.SW.v1.0.G038182, HL.SW.v1.0.G038187, HL.SW.v1.0.G038225, HL.SW.v1.0.G038240, HL.SW.v1.0.G038277, HL.SW.v1.0.G038282, HL.SW.v1.0.G038285, HL.SW.v1.0.G038287, HL.SW.v1.0.G038314, HL.SW.v1.0.G038355, HL.SW.v1.0.G038366, HL.SW.v1.0.G038404, HL.SW.v1.0.G038412, HL.SW.v1.0.G038533,
HL.SW.v1.0.G038568, HL.SW.v1.0.G038572, HL.SW.v1.0.G038599, HL.SW.v1.0.G038658, HL.SW.v1.0.G038672, HL.SW.v1.0.G038682, HL.SW.v1.0.G038683, HL.SW.v1.0.G038732, HL.SW.v1.0.G038748, HL.SW.v1.0.G038776, HL.SW.v1.0.G038777, HL.SW.v1.0.G038831, HL.SW.v1.0.G038847, HL.SW.v1.0.G038851, HL.SW.v1.0.G038873, HL.SW.v1.0.G038887, HL.SW.v1.0.G038915, HL.SW.v1.0.G038918, HL.SW.v1.0.G038922, HL.SW.v1.0.G039000, HL.SW.v1.0.G039070, HL.SW.v1.0.G039103, HL.SW.v1.0.G039109, HL.SW.v1.0.G039136, HL.SW.v1.0.G039142,
HL.SW.v1.0.G039216, HL.SW.v1.0.G039223, HL.SW.v1.0.G039295, HL.SW.v1.0.G039341, HL.SW.v1.0.G039393, HL.SW.v1.0.G039399, HL.SW.v1.0.G039410, HL.SW.v1.0.G039460, HL.SW.v1.0.G039464, HL.SW.v1.0.G039580, HL.SW.v1.0.G039611, HL.SW.v1.0.G039612, HL.SW.v1.0.G039645, HL.SW.v1.0.G039683, HL.SW.v1.0.G039691, HL.SW.v1.0.G039693, HL.SW.v1.0.G039721, HL.SW.v1.0.G039725, HL.SW.v1.0.G039761, HL.SW.v1.0.G039821, HL.SW.v1.0.G039822, HL.SW.v1.0.G039887, HL.SW.v1.0.G039897, HL.SW.v1.0.G039924, HL.SW.v1.0.G039952,
HL.SW.v1.0.G039995, HL.SW.v1.0.G040005, HL.SW.v1.0.G040008, HL.SW.v1.0.G040025, HL.SW.v1.0.G040027, HL.SW.v1.0.G040031, HL.SW.v1.0.G040042, HL.SW.v1.0.G040074, HL.SW.v1.0.G040194, HL.SW.v1.0.G040218, HL.SW.v1.0.G040244, HL.SW.v1.0.G040251, HL.SW.v1.0.G040268, HL.SW.v1.0.G040309, HL.SW.v1.0.G040418, HL.SW.v1.0.G040423, HL.SW.v1.0.G040426, HL.SW.v1.0.G040447, HL.SW.v1.0.G040464, HL.SW.v1.0.G040580, HL.SW.v1.0.G040598, HL.SW.v1.0.G040622, HL.SW.v1.0.G040647, HL.SW.v1.0.G040755, HL.SW.v1.0.G040804,
HL.SW.v1.0.G040808, HL.SW.v1.0.G040817, HL.SW.v1.0.G040961, HL.SW.v1.0.G040974, HL.SW.v1.0.G040994, HL.SW.v1.0.G041007, HL.SW.v1.0.G041016, HL.SW.v1.0.G041040, HL.SW.v1.0.G041064, HL.SW.v1.0.G041075, HL.SW.v1.0.G041104, HL.SW.v1.0.G041113, HL.SW.v1.0.G041141, HL.SW.v1.0.G041142, HL.SW.v1.0.G041156, HL.SW.v1.0.G041309, HL.SW.v1.0.G041317, HL.SW.v1.0.G041319, HL.SW.v1.0.G041393, HL.SW.v1.0.G041404, HL.SW.v1.0.G041405, HL.SW.v1.0.G041453, HL.SW.v1.0.G041454, HL.SW.v1.0.G041461, HL.SW.v1.0.G041478,
HL.SW.v1.0.G041539, HL.SW.v1.0.G041540, HL.SW.v1.0.G041635, HL.SW.v1.0.G041643, HL.SW.v1.0.G041655, HL.SW.v1.0.G041688, HL.SW.v1.0.G041715, HL.SW.v1.0.G041729, HL.SW.v1.0.G041777, HL.SW.v1.0.G041863, HL.SW.v1.0.G041882, HL.SW.v1.0.G041923, HL.SW.v1.0.G041961, HL.SW.v1.0.G041970, HL.SW.v1.0.G041977, HL.SW.v1.0.G041980, HL.SW.v1.0.G042068, HL.SW.v1.0.G042087, HL.SW.v1.0.G042090, HL.SW.v1.0.G042102, HL.SW.v1.0.G042134, HL.SW.v1.0.G042190, HL.SW.v1.0.G042286, HL.SW.v1.0.G042358, HL.SW.v1.0.G042395,
HL.SW.v1.0.G042400, HL.SW.v1.0.G042441, HL.SW.v1.0.G042462, HL.SW.v1.0.G042525, HL.SW.v1.0.G042581, HL.SW.v1.0.G042633, HL.SW.v1.0.G042639, HL.SW.v1.0.G042661, HL.SW.v1.0.G042674, HL.SW.v1.0.G042695, HL.SW.v1.0.G042792, HL.SW.v1.0.G042801, HL.SW.v1.0.G042871, HL.SW.v1.0.G042877, HL.SW.v1.0.G042910, HL.SW.v1.0.G042911, HL.SW.v1.0.G042912, HL.SW.v1.0.G042930, HL.SW.v1.0.G042932, HL.SW.v1.0.G042974, HL.SW.v1.0.G043029, HL.SW.v1.0.G043108, HL.SW.v1.0.G043114, HL.SW.v1.0.G043144, HL.SW.v1.0.G043180,
HL.SW.v1.0.G043198, HL.SW.v1.0.G043231, HL.SW.v1.0.G043282, HL.SW.v1.0.G043284, HL.SW.v1.0.G043301, HL.SW.v1.0.G043305, HL.SW.v1.0.G043329, HL.SW.v1.0.G043360, HL.SW.v1.0.G043373, HL.SW.v1.0.G043454, HL.SW.v1.0.G043455, HL.SW.v1.0.G043472, HL.SW.v1.0.G043516, HL.SW.v1.0.G043639, HL.SW.v1.0.G043640, HL.SW.v1.0.G043677, HL.SW.v1.0.G043679, HL.SW.v1.0.G043748, HL.SW.v1.0.G043752, HL.SW.v1.0.G043761, HL.SW.v1.0.G043796, HL.SW.v1.0.G043900, HL.SW.v1.0.G043933, HL.SW.v1.0.G044007, HL.SW.v1.0.G044051,
HL.SW.v1.0.G044062, HL.SW.v1.0.G044123, HL.SW.v1.0.G044129, HL.SW.v1.0.G044144, HL.SW.v1.0.G044146, HL.SW.v1.0.G044167, HL.SW.v1.0.G044172, HL.SW.v1.0.G044187, HL.SW.v1.0.G044195, HL.SW.v1.0.G044196, HL.SW.v1.0.G044208, HL.SW.v1.0.G044227, HL.SW.v1.0.G044230, HL.SW.v1.0.G044315, HL.SW.v1.0.G044316, HL.SW.v1.0.G044331, HL.SW.v1.0.G044351, HL.SW.v1.0.G044360, HL.SW.v1.0.G044363, HL.SW.v1.0.G044490, HL.SW.v1.0.G044519, HL.SW.v1.0.G044536, HL.SW.v1.0.G044564, HL.SW.v1.0.G044624, HL.SW.v1.0.G044688,
HL.SW.v1.0.G044706, HL.SW.v1.0.G044738, HL.SW.v1.0.G044740, HL.SW.v1.0.G044798, HL.SW.v1.0.G044878, HL.SW.v1.0.G044901, HL.SW.v1.0.G044952, HL.SW.v1.0.G044970, HL.SW.v1.0.G044977, HL.SW.v1.0.G044982, HL.SW.v1.0.G044990, HL.SW.v1.0.G045007, HL.SW.v1.0.G045075, HL.SW.v1.0.G045078, HL.SW.v1.0.G045173, HL.SW.v1.0.G045252, HL.SW.v1.0.G045255, HL.SW.v1.0.G045277, HL.SW.v1.0.G045279, HL.SW.v1.0.G045305, HL.SW.v1.0.G045355, HL.SW.v1.0.G045399, HL.SW.v1.0.G045419, HL.SW.v1.0.G045423, HL.SW.v1.0.G045435,
HL.SW.v1.0.G045438, HL.SW.v1.0.G045453, HL.SW.v1.0.G045491, HL.SW.v1.0.G045526, HL.SW.v1.0.G045602, HL.SW.v1.0.G045627, HL.SW.v1.0.G045744, HL.SW.v1.0.G045793, HL.SW.v1.0.G045863, HL.SW.v1.0.G045883, HL.SW.v1.0.G045901, HL.SW.v1.0.G045919, HL.SW.v1.0.G045962, HL.SW.v1.0.G046000, HL.SW.v1.0.G046077, HL.SW.v1.0.G046089, HL.SW.v1.0.G046094, HL.SW.v1.0.G046099, HL.SW.v1.0.G046157, HL.SW.v1.0.G046183, HL.SW.v1.0.G046260, HL.SW.v1.0.G046275, HL.SW.v1.0.G046357, HL.SW.v1.0.G046410, HL.SW.v1.0.G046412,
HL.SW.v1.0.G046418, HL.SW.v1.0.G046464, HL.SW.v1.0.G046522, HL.SW.v1.0.G046545, HL.SW.v1.0.G046581, HL.SW.v1.0.G046584, HL.SW.v1.0.G046696, HL.SW.v1.0.G046734

Regulon: HL.SW.v1.0.G002497 targets
